Benzoate degradation - Thalassotalea sp. HSM 43
KEGG pathway tht00362
Organism: Thalassotalea sp. HSM 43 (Prokaryotes > Bacteria > other Gammaproteobacteria > Thalassotalea)
Derived from the reference map by orthology, which does not show that the pathway is active here.
Class: Metabolism > Xenobiotics biodegradation and metabolism

## Reactions
  2-Hydroxy-2,4-pentadienoate => 4-Hydroxy-2-oxopentanoate. 2-Hydroxy-2,4-pentadienoate + H2O <=> 4-Hydroxy-2-oxopentanoate (R02601, EC 4.2.1.80). Catalysed by 2-oxopent-4-enoate/cis-2-oxohex-4-enoate hydratase: E2K93_11200.
  4-Hydroxy-2-oxopentanoate => Acetaldehyde + Pyruvate. Acetaldehyde + Pyruvate <=> 4-Hydroxy-2-oxopentanoate (R00750, EC 4.1.3.39). Catalysed by 4-hydroxy-2-oxovalerate/4-hydroxy-2-oxohexanoate aldolase: dmpG (E2K93_11210).
  Acetaldehyde <=> Acetyl-CoA. Acetaldehyde + CoA + NAD+ <=> Acetyl-CoA + NADH + H+ (R00228, EC 1.2.1.10). Catalysed by acetaldehyde/propanal dehydrogenase: E2K93_11205.
  2-Hydroxymuconate semialdehyde => 2-Hydroxymuconate. 2-Hydroxymuconate semialdehyde + NAD+ + H2O <=> 2-Hydroxymuconate + NADH + H+ (R02762, EC 1.2.1.85). Catalysed by aminomuconate-semialdehyde/2-hydroxymuconate-6-semialdehyde dehydrogenase: E2K93_11185.
  3-Oxoadipyl-CoA => Succinyl-CoA + Acetyl-CoA. Succinyl-CoA + Acetyl-CoA <=> CoA + 3-Oxoadipyl-CoA (R00829, EC 2.3.1.16). Catalysed by acetyl-CoA acyltransferase: fadA (E2K93_05245), fadI (E2K93_02645).
  3,4-Dihydroxybenzoate => 3-Carboxy-cis,cis-muconate. 3,4-Dihydroxybenzoate + Oxygen <=> 3-Carboxy-cis,cis-muconate (R01631, EC 1.13.11.3). Catalysed by protocatechuate 3,4-dioxygenase, beta subunit: E2K93_12920.
  3-Hydroxypimeloyl-CoA => 3-Oxopimeloyl-CoA. 3-Hydroxypimeloyl-CoA + NAD+ <=> 3-Oxopimeloyl-CoA + NADH + H+ (R05305, EC 1.1.1.35). Catalysed by 3-hydroxyacyl-CoA dehydrogenase / enoyl-CoA hydratase / 3-hydroxybutyryl-CoA epimerase: fadJ (E2K93_02640); 3-hydroxyacyl-CoA dehydrogenase / enoyl-CoA hydratase / 3-hydroxybutyryl-CoA epimerase / enoyl-CoA isomerase: fadB (E2K93_05250).
  3-Oxopimeloyl-CoA => Glutaryl-CoA. 3-Oxopimeloyl-CoA + CoA <=> Glutaryl-CoA + Acetyl-CoA (R05586, EC 2.3.1.16). Catalysed by acetyl-CoA acyltransferase: fadA, fadI.
  Glutaryl-CoA => Crotonoyl-CoA. Glutaryl-CoA + Electron-transferring flavoprotein <=> Crotonoyl-CoA + Reduced electron-transferring flavoprotein + CO2 (R02488, EC 1.3.8.6). Catalysed by glutaryl-CoA dehydrogenase: E2K93_08915.
  Crotonoyl-CoA => (S)-3-Hydroxybutanoyl-CoA. (S)-3-Hydroxybutanoyl-CoA <=> Crotonoyl-CoA + H2O (R03026, EC 4.2.1.17). Catalysed by 3-hydroxyacyl-CoA dehydrogenase / enoyl-CoA hydratase / 3-hydroxybutyryl-CoA epimerase: fadJ; 3-hydroxyacyl-CoA dehydrogenase / enoyl-CoA hydratase / 3-hydroxybutyryl-CoA epimerase / enoyl-CoA isomerase: fadB.
  Acetoacetyl-CoA => Acetyl-CoA. 2 Acetyl-CoA <=> CoA + Acetoacetyl-CoA (R00238, EC 2.3.1.16, 2.3.1.9). Catalysed by acetyl-CoA C-acetyltransferase: E2K93_16500, E2K93_14195, E2K93_14320, E2K93_14335; acetyl-CoA acyltransferase: fadA, fadI.
  Glutaconyl-1-CoA => Crotonoyl-CoA. Glutaconyl-1-CoA <=> Crotonoyl-CoA + CO2 (R03028, EC 1.3.8.6, 7.2.4.5). Catalysed by carboxybiotin decarboxylase: E2K93_12265.
